# Vesicle trafficking > endocytic trafficking > ESCRT-mediated sorting > ESCRT-III complex

Organism: Arabidopsis thaliana
Source: MapMan bin assignment (MapMan store resource 532)

Vesicle trafficking > endocytic trafficking > ESCRT-mediated sorting > ESCRT-III complex > component VPS20 (2):
VPS20.1 VPS20.2

Vesicle trafficking > endocytic trafficking > ESCRT-mediated sorting > ESCRT-III complex > component VPS32/SNF7 (2):
SNF7.1, SNF7.2

Vesicle trafficking > endocytic trafficking > ESCRT-mediated sorting > ESCRT-III complex > component VPS2/CHMP2 (3):
- VPS2.1 (SNF7 family protein)
- VPS2.2 (SNF7 family protein)
- VPS2.3 (vacuolar protein sorting-associated protein 2.3)

Vesicle trafficking > endocytic trafficking > ESCRT-mediated sorting > ESCRT-III complex > component VPS24 (2):
VPS24.1, VPS24.2

Vesicle trafficking > endocytic trafficking > ESCRT-mediated sorting > ESCRT-III complex > associated component VPS46/CHMP1 (2):
VPS46.1, VPS46.2

Vesicle trafficking > endocytic trafficking > ESCRT-mediated sorting > ESCRT-III complex > associated component VPS60 (2):
- VPS60.1 (SNF7 family protein)
- VPS60.2 (SNF7 family protein)

Vesicle trafficking > endocytic trafficking > ESCRT-mediated sorting > ESCRT-III complex > associated component FREE1 (1):
AT1G20110

Vesicle trafficking > endocytic trafficking > ESCRT-mediated sorting > ESCRT-III complex > regulatory component PROS (1):
- AT4G24370 (uncharacterized protein)

Vesicle trafficking > endocytic trafficking > ESCRT-mediated sorting > ESCRT-III complex > regulatory component FYVE4 (1):
AT1G61690

Identifier: 22.3.1.3
Parent bin: Vesicle trafficking > endocytic trafficking > ESCRT-mediated sorting
Child terms with annotated genes: Vesicle trafficking > endocytic trafficking > ESCRT-mediated sorting > ESCRT-III complex > component VPS20 (2); Vesicle trafficking > endocytic trafficking > ESCRT-mediated sorting > ESCRT-III complex > component VPS32/SNF7 (2); Vesicle trafficking > endocytic trafficking > ESCRT-mediated sorting > ESCRT-III complex > component VPS2/CHMP2 (3); Vesicle trafficking > endocytic trafficking > ESCRT-mediated sorting > ESCRT-III complex > component VPS24 (2); Vesicle trafficking > endocytic trafficking > ESCRT-mediated sorting > ESCRT-III complex > associated component VPS46/CHMP1 (2); Vesicle trafficking > endocytic trafficking > ESCRT-mediated sorting > ESCRT-III complex > associated component VPS60 (2); Vesicle trafficking > endocytic trafficking > ESCRT-mediated sorting > ESCRT-III complex > associated component FREE1 (1); Vesicle trafficking > endocytic trafficking > ESCRT-mediated sorting > ESCRT-III complex > regulatory component PROS (1); Vesicle trafficking > endocytic trafficking > ESCRT-mediated sorting > ESCRT-III complex > regulatory component FYVE4 (1)
